A KEGG organism pathway
Organism: Formosa bonchosmolovskayae (Prokaryotes > Bacteria > Bacteroidota > Formosa)
The steps and any description are KEGG's general ones. This genome's genes are matched to them by orthology.
Only part of this genome's gene assignments is listed here.

## Reactions
L-Aspartate => beta-Alanine. L-Aspartate <=> beta-Alanine + CO2 (R00489, EC 4.1.1.11). Catalysed by aspartate 1-decarboxylase: panD (ACKC83_05985).

The pathway described above: Pantothenate and CoA biosynthesis - Formosa bonchosmolovskayae
KEGG pathway fbh00770
Class: Metabolism > Metabolism of cofactors and vitamins
